L-glutamate biosynthesis via GLT pathway in Aspergillus puulaauensis

Class: Amino-acid biosynthesis. Proteins placed by automatic annotation (unreviewed entries).

Sub-pathway: L-glutamate from 2-oxoglutarate and L-glutamine (NAD(+) route)
Step 1 of 1: glutamate synthase (NADH) (EC 1.4.1.14). Genes: GLT1 (APUU_41225A, A0A7R7XNG4)
  2 L-glutamate + NAD(+) = L-glutamine + 2-oxoglutarate + NADH + H(+) [RHEA:13753]
